Organism: Candidatus Regiella insecticola 5.15. Proteins placed by automatic annotation (unreviewed entries).

Sub-pathway: menaquinol from 1,4-dihydroxy-2-naphthoate
Step 2 of 2: demethylmenaquinone methyltransferase (EC 2.1.1.163); 2-methoxy-6-polyprenyl-1,4-benzoquinol methylase (EC 2.1.1.201). Genes: ubiE (Rin_00010450, G2GZ30)
  a 2-demethylmenaquinol + S-adenosyl-L-methionine = a menaquinol + S-adenosyl-L-homocysteine + H(+) [RHEA:42640]
  a 2-methoxy-6-(all-trans-polyprenyl)benzene-1,4-diol + S-adenosyl-L-methionine = a 5-methoxy-2-methyl-3-(all-trans-polyprenyl)benzene-1,4-diol + S-adenosyl-L-homocysteine + H(+) [RHEA:28286]

Pathway: menaquinone biosynthesis (quinol/quinone metabolism) in Candidatus Regiella insecticola 5.15.
